Stuve-Wiedemann Syndrome
Mus musculus, Rat Genome Database disease ontology annotations

Identifier: DOID:9004577
Parent terms: is a hereditary multiple exostoses; is a syndrome; is a osteochondrodysplasia
Child terms with annotated genes: Stuve-Wiedemann Syndrome 2 (2); Stuve-Wiedemann Syndrome 1 (1)
Evidence codes: ISO sequence orthology

Genes annotated directly (1):
- Lifr (LIF receptor alpha): ISO from ClinVar PMID:14740318

Further genes annotated to more specific terms (2):
- Il6st (interleukin 6 signal transducer)
- Cep290 (centrosomal protein 290)
